# Cytoskeleton organisation > nuclear dynamics > nuclear movement > myosin-SUN-WIP adaptor (WIT)

Organism: Quercus lobata
Source: MapMan bin assignment (PLAZA 5.0)

Genes assigned to this bin (2):
- QL02p063553
- QL03p073121

Identifier: 20.4.2.2
Parent bin: Cytoskeleton organisation > nuclear dynamics > nuclear movement
